EMBL GEMs Flavobacterium columnare ATCC 49512: Oxidative Phosphorylation
Organism: Flavobacterium columnare ATCC 49512
5 reactions and 6 genes.
The model file names no subsystems; reactions are grouped by the subsystem or pathway that their identifiers have in BiGG, VMH, KEGG or MetaCyc, so a group may be only a fragment of its pathway.

reaction | equation | compartment | EC | gene rule | PMID
NADH10: NADH dehydrogenase (menaquinone-8 & 0 protons) | H+ + Menaquinone 8 + NADH -> Menaquinol 8 + NAD+ | cytosol | - | HUE53_RS00670 | -
NADH5: NADH dehydrogenase (ubiquinone-8 ) | H+ + NADH + Ubiquinone-8 -> NAD+ + Ubiquinol-8 | cytosol | - | HUE53_RS00670 | -
TRDR: Thioredoxin reductase (NADPH) | H+ + NADPH + Oxidized thioredoxin -> NADP+ + Reduced thioredoxin | cytosol | 1.8.1.9 | HUE53_RS09560 or HUE53_RS08215 or trxB or WP_014166520.1 or (trxA and trxB) or (trxB and WP_014166520.1) | -
DMSOR2e: Dimethyl sulfoxide reductase (Demethylmenaquinol 8) | 2-Demethylmenaquinol 8 [cytosol] + Dimethyl sulfoxide [extracellular space] -> 2-Demethylmenaquinone 8 [cytosol] + Dimethyl sulfide [extracellular space] + H2O [extracellular space] | several | - | - | -
NADH9: NADH dehydrogenase (demethylmenaquinone-8 & 0 protons) | 2-Demethylmenaquinone 8 + H+ + NADH -> 2-Demethylmenaquinol 8 + NAD+ | cytosol | - | HUE53_RS00670 | -